# Virion - Flavivirus and Alphavirus - Mirounga leonina (Southern elephant seal)
KEGG pathway mlx03264
Organism: Mirounga leonina (Southern elephant seal) (Eukaryotes > Animals > Mammals > Carnivora)
Derived from the reference map by orthology, which does not show that the pathway is active here.
Class: Genetic Information Processing > Information processing in viruses

[Genes]
* TYRO3 (118003217): tyrosine-protein kinase receptor TYRO3 isoform X1 [K05116; EC 2.7.10.1]
* 118005339: CD209 antigen-like protein E isoform X1 [K06563]
* PHB1 (118024783): prohibitin 1 [K17080]
* HAVCR1 (118015960): hepatitis A virus cellular receptor 1 isoform X1 [K20413]
* MXRA8 (118020120): matrix remodeling-associated protein 8 isoform X1 [K24402]
